DNA replication in Halorubrum halodurans

Class: Genetic information processing. Proteins placed by automatic annotation (unreviewed entries).

Member: ribonucleoside-diphosphate reductase (EC 1.17.4.1). Genes: DJ70_11555 (A0A256IG62)
  a 2'-deoxyribonucleoside 5'-diphosphate + [thioredoxin]-disulfide + H2O = a ribonucleoside 5'-diphosphate + [thioredoxin]-dithiol [RHEA:23252]
